Entner-Doudoroff pathway in Hoyosella subflava DQS3-9A1

Class: Carbohydrate metabolism. Proteins placed by automatic annotation (unreviewed entries).

Member: phosphogluconate dehydratase (EC 4.2.1.12). Genes: edd (AS9A_3689, F6EEZ0)
  6-phospho-D-gluconate = 2-dehydro-3-deoxy-6-phospho-D-gluconate + H2O [RHEA:17277]
